Predicted complex GPRC5D-SELENON
Organism: Homo sapiens
Complex Portal accession: CPX-14520

Components:
1. GPRC5D (G protein-coupled receptor family C group 5 member D, UniProt Q9NZD1)
2. SELENON (Selenoprotein N, UniProt Q9NZV5)

hu.MAP: huMAP3_00322.1
Evidence: machine learning method evidence used in automatic assertion (ECO:0008004)